D-Amino acid metabolism - Blautia sp. SC05B48
KEGG pathway blab00470
Organism: Blautia sp. SC05B48 (Prokaryotes > Bacteria > Clostridia > Blautia)
The steps and any description are KEGG's general ones. This genome's genes are matched to them by orthology.
Class: Metabolism > Metabolism of other amino acids

Reactions:
  L-Alanine <=> D-Alanine (R00401, EC 5.1.1.1). Catalysed by alanine racemase: alr (EYS05_14785).
  D-Alanine => D-Alanyl-D-alanine. ATP + 2 D-Alanine <=> ADP + Orthophosphate + D-Alanyl-D-alanine (R01150, EC 6.3.2.4). Catalysed by D-alanine-D-alanine ligase: EYS05_08405.
  D-Glutamate => UDP-N-acetylmuramoyl-L-alanyl-D-glutamate. ATP + UDP-N-acetylmuramoyl-L-alanine + D-Glutamate <=> ADP + Orthophosphate + UDP-N-acetylmuramoyl-L-alanyl-D-glutamate (R02783, EC 6.3.2.9). Catalysed by UDP-N-acetylmuramoylalanine--D-glutamate ligase: murD (EYS05_09430).
  L-Glutamate <=> D-Glutamate (R00260, EC 5.1.1.3). Catalysed by glutamate racemase: EYS05_04805.
  LL-2,6-Diaminoheptanedioate <=> meso-2,6-Diaminoheptanedioate (R02735, EC 5.1.1.7). Catalysed by diaminopimelate epimerase: EYS05_09270.
  meso-2,6-Diaminoheptanedioate => L-Lysine. meso-2,6-Diaminoheptanedioate <=> L-Lysine + CO2 (R00451, EC 4.1.1.20). Catalysed by diaminopimelate decarboxylase: EYS05_16575.
